Pathway: Biotin metabolism - Acinetobacter ursingii
KEGG pathway aug00780
Organism: Acinetobacter ursingii (Prokaryotes > Bacteria > other Gammaproteobacteria > Acinetobacter)
Projected from a reference pathway through KEGG orthologs, so not all of it need apply to this organism.
Only part of this genome's gene assignments is listed here.
Class: Metabolism > Metabolism of cofactors and vitamins

Pimeloyl-ACP biosynthesis, BioC-BioH pathway, malonyl-ACP => pimeloyl-ACP (module M00572, complete in this genome)
(1) Malonyl-[acyl-carrier protein] => Malonyl-[acp] methyl ester. S-Adenosyl-L-methionine + Malonyl-[acyl-carrier protein] <=> S-Adenosyl-L-homocysteine + Malonyl-[acp] methyl ester (R09543, EC 2.1.1.197). Catalysed by malonyl-CoA O-methyltransferase: URS_1690.
(2) Malonyl-[acp] methyl ester => 3-Ketoglutaryl-[acp] methyl ester. Malonyl-[acp] methyl ester + Malonyl-[acyl-carrier protein] <=> 3-Ketoglutaryl-[acp] methyl ester + CO2 + Acyl-carrier protein (R10115, EC 2.3.1.179, 2.3.1.41). Catalysed by 3-oxoacyl-[acyl-carrier-protein] synthase I: URS_0372, URS_1712; 3-oxoacyl-[acyl-carrier-protein] synthase II: URS_0369.
(3) 3-Ketoglutaryl-[acp] methyl ester => 3-Hydroxyglutaryl-[acp] methyl ester. 3-Ketoglutaryl-[acp] methyl ester + NADPH + H+ <=> 3-Hydroxyglutaryl-[acp] methyl ester + NADP+ (R10116, EC 1.1.1.100). Catalysed by 3-oxoacyl-[acyl-carrier protein] reductase: URS_0370, URS_1702, URS_1966, URS_2638.
(4) 3-Hydroxyglutaryl-[acp] methyl ester => Enoylglutaryl-[acp] methyl ester. 3-Hydroxyglutaryl-[acp] methyl ester <=> Enoylglutaryl-[acp] methyl ester + H2O (R10117, EC 4.2.1.59). Catalysed by 3-hydroxyacyl-[acyl-carrier-protein] dehydratase: URS_2888.
(5) Enoylglutaryl-[acp] methyl ester => Glutaryl-[acp] methyl ester. Enoylglutaryl-[acp] methyl ester + NADPH + H+ <=> Glutaryl-[acp] methyl ester + NADP+ (R10118, EC 1.3.1.10). Catalysed by enoyl-[acyl-carrier protein] reductase I: URS_0312.
(6) Glutaryl-[acp] methyl ester => 3-Ketopimeloyl-[acp] methyl ester. Glutaryl-[acp] methyl ester + Malonyl-[acyl-carrier protein] <=> 3-Ketopimeloyl-[acp] methyl ester + CO2 + Acyl-carrier protein (R10119, EC 2.3.1.179, 2.3.1.41). Catalysed by 3-oxoacyl-[acyl-carrier-protein] synthase I: URS_0372, URS_1712; 3-oxoacyl-[acyl-carrier-protein] synthase II: URS_0369.
(7) 3-Ketopimeloyl-[acp] methyl ester => 3-Hydroxypimeloyl-[acp] methyl ester. 3-Ketopimeloyl-[acp] methyl ester + NADPH + H+ <=> 3-Hydroxypimeloyl-[acp] methyl ester + NADP+ (R10120, EC 1.1.1.100). Catalysed by 3-oxoacyl-[acyl-carrier protein] reductase: URS_0370, URS_1702, URS_1966, URS_2638.
(8) 3-Hydroxypimeloyl-[acp] methyl ester => Enoylpimeloyl-[acp] methyl ester. 3-Hydroxypimeloyl-[acp] methyl ester <=> Enoylpimeloyl-[acp] methyl ester + H2O (R10121, EC 4.2.1.59). Catalysed by 3-hydroxyacyl-[acyl-carrier-protein] dehydratase: URS_2888.
(9) Enoylpimeloyl-[acp] methyl ester => Pimeloyl-[acyl-carrier protein] methyl ester. Enoylpimeloyl-[acp] methyl ester + NADPH + H+ <=> Pimeloyl-[acyl-carrier protein] methyl ester + NADP+ (R10122, EC 1.3.1.10). Catalysed by enoyl-[acyl-carrier protein] reductase I: URS_0312.
(10) Pimeloyl-[acyl-carrier protein] methyl ester => Pimeloyl-[acyl-carrier protein]. Pimeloyl-[acyl-carrier protein] methyl ester + H2O <=> Pimeloyl-[acyl-carrier protein] + Methanol (R09725, EC 3.1.1.85). Catalysed by pimeloyl-[acyl-carrier protein] methyl ester esterase: URS_1686.

Biotin biosynthesis, pimeloyl-ACP/CoA => biotin (module M00123, complete in this genome)
(1) Pimeloyl-[acyl-carrier protein] => 8-Amino-7-oxononanoate. Pimeloyl-[acyl-carrier protein] + L-Alanine <=> 8-Amino-7-oxononanoate + Acyl-carrier protein + CO2 (R10124, EC 2.3.1.47). Catalysed by 8-amino-7-oxononanoate synthase: URS_1689.
(2) New starting compound: Pimeloyl-CoA => 8-Amino-7-oxononanoate. Pimeloyl-CoA + L-Alanine <=> 8-Amino-7-oxononanoate + CoA + CO2 (R03210, EC 2.3.1.47). Catalysed by 8-amino-7-oxononanoate synthase: URS_1689.
(3) 8-Amino-7-oxononanoate => 7,8-Diaminononanoate. S-Adenosyl-L-methionine + 8-Amino-7-oxononanoate <=> S-Adenosyl-4-methylthio-2-oxobutanoate + 7,8-Diaminononanoate (R03231, EC 2.6.1.62). Catalysed by adenosylmethionine---8-amino-7-oxononanoate aminotransferase: URS_1688.
(4) 7,8-Diaminononanoate => Dethiobiotin. ATP + 7,8-Diaminononanoate + CO2 <=> ADP + Orthophosphate + Dethiobiotin (R03182, EC 6.3.3.3). Catalysed by dethiobiotin synthetase: URS_1691.
(5) Dethiobiotin => Biotin. Dethiobiotin + Sulfur donor + 2 S-Adenosyl-L-methionine + 2 e- + 2 H+ <=> Biotin + 2 L-Methionine + 2 5'-Deoxyadenosine (R01078, EC 2.8.1.6). Catalysed by biotin synthase: URS_2598.

Further reactions
  8-Amino-7-(carboxyamino)nonanoate => Dethiobiotin. 8-Amino-7-(carboxyamino)nonanoate + ATP <=> Dethiobiotin + ADP + Orthophosphate (R12934, EC 6.3.3.3). Catalysed by dethiobiotin synthetase: URS_1691.
  Biotin => Biotinyl-5'-AMP. ATP + Biotin <=> Diphosphate + Biotinyl-5'-AMP (R01074, EC 6.3.4.15). Catalysed by BirA family transcriptional regulator, biotin operon repressor / biotin---[acetyl-CoA-carboxylase] ligase: URS_1676.
  Biotinyl-5'-AMP => Holo-[carboxylase]. Biotinyl-5'-AMP + Apo-[carboxylase] <=> AMP + Holo-[carboxylase] (R05145, EC 6.3.4.15). Catalysed by BirA family transcriptional regulator, biotin operon repressor / biotin---[acetyl-CoA-carboxylase] ligase: URS_1676.

Modules complete in this genome
  Biotin biosynthesis, pimeloyl-ACP/CoA => biotin (M00123)
  Pimeloyl-ACP biosynthesis, BioC-BioH pathway, malonyl-ACP => pimeloyl-ACP (M00572)
